L-alanine degradation via dehydrogenase pathway in Modestobacter italicus

Class: Amino-acid degradation. Proteins placed by automatic annotation (unreviewed entries).

Sub-pathway: NH(3) and pyruvate from L-alanine
Step 1 of 1: alanine dehydrogenase (EC 1.4.1.1). Genes: ald (MODMU_3165, I4EYX6)
  L-alanine + NAD(+) + H2O = pyruvate + NH4(+) + NADH + H(+) [RHEA:18405]
